RNA processing > pre-mRNA splicing > U2-type-intron-specific major spliceosome > U2 small nuclear ribonucleoprotein particle (snRNP) > U2AF pre-RNA splicing auxiliary factor heterodimer
Triticum dicoccoides, MapMan bin assignment (PLAZA 5.0)

Identifier: 16.2.1.2.11
Parent bin: RNA processing > pre-mRNA splicing > U2-type-intron-specific major spliceosome > U2 small nuclear ribonucleoprotein particle (snRNP)
Child terms with annotated genes: RNA processing > pre-mRNA splicing > U2-type-intron-specific major spliceosome > U2 small nuclear ribonucleoprotein particle (snRNP) > U2AF pre-RNA splicing auxiliary factor heterodimer > small subunit U2AF1/U2AF35 (6); RNA processing > pre-mRNA splicing > U2-type-intron-specific major spliceosome > U2 small nuclear ribonucleoprotein particle (snRNP) > U2AF pre-RNA splicing auxiliary factor heterodimer > large subunit U2AF2/U2AF65 (6)

RNA processing > pre-mRNA splicing > U2-type-intron-specific major spliceosome > U2 small nuclear ribonucleoprotein particle (snRNP) > U2AF pre-RNA splicing auxiliary factor heterodimer > small subunit U2AF1/U2AF35 (6):
LOC119268635 LOC119276498 LOC119291921 LOC119302054 LOC119310854 TRIDC1BG067430

RNA processing > pre-mRNA splicing > U2-type-intron-specific major spliceosome > U2 small nuclear ribonucleoprotein particle (snRNP) > U2AF pre-RNA splicing auxiliary factor heterodimer > large subunit U2AF2/U2AF65 (6):
LOC119286044, LOC119295751, TRIDC4AG026070, TRIDC4BG024300, TRIDC5AG053530, TRIDC5BG057540
